Organism: Cylindrobasidium torrendii FP15055 ss-10. Proteins placed by automatic annotation (unreviewed entries).

Sub-pathway: malonyl-CoA from acetyl-CoA
Step 1 of 1: biotin carboxylase (EC 6.3.4.14); acetyl-CoA carboxylase (EC 6.4.1.2). Genes: CYLTODRAFT_493632 (A0A0D7B2N6)
  N(6)-biotinyl-L-lysyl-[protein] + hydrogencarbonate + ATP = N(6)-carboxybiotinyl-L-lysyl-[protein] + ADP + phosphate + H(+) [RHEA:13501]
  hydrogencarbonate + acetyl-CoA + ATP = malonyl-CoA + ADP + phosphate + H(+) [RHEA:11308]

Pathway: malonyl-CoA biosynthesis (lipid metabolism) in Cylindrobasidium torrendii FP15055 ss-10.
